Carbon fixation in photosynthetic organisms - Sulfobacillus thermotolerans
KEGG pathway sthr00710
Organism: Sulfobacillus thermotolerans (Prokaryotes > Bacteria > Clostridia > Sulfobacillus)
Projected from a reference pathway through KEGG orthologs, so not all of it need apply to this organism.
Class: Metabolism > Energy metabolism

Reductive pentose phosphate cycle (Calvin cycle) (module M00165, complete in this genome)
1) CO2 + D-Ribulose 1,5-bisphosphate => 3-Phospho-D-glycerate. D-Ribulose 1,5-bisphosphate + CO2 + H2O <=> 2 3-Phospho-D-glycerate (R00024, EC 4.1.1.39). Catalysed by ribulose-bisphosphate carboxylase large chain: rbcL (BXT84_05425); ribulose-bisphosphate carboxylase small chain: BXT84_05420.
2) 3-Phospho-D-glycerate => 3-Phospho-D-glyceroyl phosphate. ATP + 3-Phospho-D-glycerate <=> ADP + 3-Phospho-D-glyceroyl phosphate (R01512, EC 2.7.2.3). Catalysed by phosphoglycerate kinase: BXT84_02925, BXT84_08020.
3) 3-Phospho-D-glyceroyl phosphate => D-Glyceraldehyde 3-phosphate. D-Glyceraldehyde 3-phosphate + Orthophosphate + NAD+ <=> 3-Phospho-D-glyceroyl phosphate + NADH + H+ (R01061, EC 1.2.1.12). Catalysed by glyceraldehyde 3-phosphate dehydrogenase (phosphorylating): BXT84_02920, BXT84_08015.
4) D-Glyceraldehyde 3-phosphate <=> Glycerone phosphate (R01015, EC 5.3.1.1). Catalysed by triosephosphate isomerase (TIM): BXT84_02930.
5) D-Glyceraldehyde 3-phosphate + Glycerone phosphate => D-Fructose 1,6-bisphosphate. D-Fructose 1,6-bisphosphate <=> Glycerone phosphate + D-Glyceraldehyde 3-phosphate (R01068, EC 4.1.2.13). Catalysed by fructose-bisphosphate aldolase, class II: BXT84_06045; fructose-bisphosphate aldolase, class I: BXT84_04490.
6) D-Fructose 1,6-bisphosphate => D-Fructose 6-phosphate. D-Fructose 1,6-bisphosphate + H2O <=> D-Fructose 6-phosphate + Orthophosphate (R00762, EC 3.1.3.11). Catalysed by fructose-1,6-bisphosphatase II: BXT84_13080.
7) D-Fructose 6-phosphate + D-Glyceraldehyde 3-phosphate <=> D-Erythrose 4-phosphate + D-Xylulose 5-phosphate (R01067, EC 2.2.1.1). Catalysed by transketolase: BXT84_09140.
8) D-Erythrose 4-phosphate + Glycerone phosphate => Sedoheptulose 1,7-bisphosphate. Sedoheptulose 1,7-bisphosphate <=> Glycerone phosphate + D-Erythrose 4-phosphate (R01829, EC 4.1.2.13). Catalysed by fructose-bisphosphate aldolase, class II: BXT84_06045; fructose-bisphosphate aldolase, class I: BXT84_04490.
9) From the product of step 7: D-Erythrose 4-phosphate + D-Fructose 6-phosphate => Sedoheptulose 7-phosphate + D-Glyceraldehyde 3-phosphate. Sedoheptulose 7-phosphate + D-Glyceraldehyde 3-phosphate <=> D-Erythrose 4-phosphate + D-Fructose 6-phosphate (R08575, EC 2.2.1.2). Catalysed by transaldolase / glucose-6-phosphate isomerase: BXT84_09135.
10) From the product of step 8: Sedoheptulose 1,7-bisphosphate => Sedoheptulose 7-phosphate. Reaction R01845. No gene is listed for this step.
11) Sedoheptulose 7-phosphate + D-Glyceraldehyde 3-phosphate <=> D-Ribose 5-phosphate + D-Xylulose 5-phosphate (R01641, EC 2.2.1.1). Catalysed by transketolase: BXT84_09140.
12) D-Ribose 5-phosphate <=> D-Ribulose 5-phosphate (R01056, EC 5.3.1.6). Catalysed by ribose 5-phosphate isomerase A: BXT84_13460; ribose 5-phosphate isomerase B: BXT84_13025.
13) From the product of step 11: D-Xylulose 5-phosphate => D-Ribulose 5-phosphate. D-Ribulose 5-phosphate <=> D-Xylulose 5-phosphate (R01529, EC 5.1.3.1). Catalysed by ribulose-phosphate 3-epimerase: BXT84_02320.
14) D-Ribulose 5-phosphate => D-Ribulose 1,5-bisphosphate. ATP + D-Ribulose 5-phosphate <=> ADP + D-Ribulose 1,5-bisphosphate (R01523, EC 2.7.1.19). Catalysed by phosphoribulokinase: BXT84_06050.

CAM (Crassulacean acid metabolism), dark (module M00168, complete in this genome)
1) Phosphoenolpyruvate + CO2 => Oxaloacetate. Orthophosphate + Oxaloacetate <=> H2O + Phosphoenolpyruvate + CO2 (R00345, EC 4.1.1.31). Catalysed by phosphoenolpyruvate carboxylase: BXT84_04085.
2) Oxaloacetate => (S)-Malate. (S)-Malate + NAD+ <=> Oxaloacetate + NADH + H+ (R00342, EC 1.1.1.37). Catalysed by malate dehydrogenase: BXT84_09900.

Further reactions
Pyruvate => Phosphoenolpyruvate. ATP + Pyruvate + Orthophosphate <=> AMP + Phosphoenolpyruvate + Diphosphate (R00206, EC 2.7.9.1). Catalysed by pyruvate, orthophosphate dikinase: BXT84_04035.

Compounds on the reference map, across all species
H2O; CO2; Pyruvate; Oxaloacetate; L-Alanine; L-Aspartate; Phosphoenolpyruvate; D-Fructose 6-phosphate; Glycerone phosphate; D-Ribose 5-phosphate; D-Glyceraldehyde 3-phosphate; (S)-Malate; 3-Phospho-D-glycerate; D-Ribulose 5-phosphate; D-Xylulose 5-phosphate; 3-Phospho-D-glyceroyl phosphate; D-Erythrose 4-phosphate; D-Fructose 1,6-bisphosphate; Sedoheptulose 1,7-bisphosphate; D-Ribulose 1,5-bisphosphate; Sedoheptulose 7-phosphate

Modules complete in this genome
CAM (Crassulacean acid metabolism), dark (M00168)
Reductive pentose phosphate cycle (Calvin cycle) (M00165)

Related pathways
Glycolysis / Gluconeogenesis; Phenylalanine, tyrosine and tryptophan biosynthesis; Glyoxylate and dicarboxylate metabolism; Other carbon fixation pathways
